# Xylene degradation - Pseudorhodoplanes sinuspersici
KEGG pathway psin00622
Organism: Pseudorhodoplanes sinuspersici (Prokaryotes > Bacteria > Alphaproteobacteria > Pseudorhodoplanes)
Projected from a reference pathway through KEGG orthologs, so not all of it need apply to this organism.
Class: Metabolism > Xenobiotics biodegradation and metabolism

## Reactions
2-Hydroxy-2,4-pentadienoate => 4-Hydroxy-2-oxopentanoate. 2-Hydroxy-2,4-pentadienoate + H2O <=> 4-Hydroxy-2-oxopentanoate (R02601, EC 4.2.1.80). Catalysed by 2-keto-4-pentenoate hydratase: CAK95_01480.
4-Methylcatechol => 2-Hydroxy-5-methyl-cis,cis-muconic semialdehyde. 4-Methylcatechol + Oxygen <=> 2-Hydroxy-5-methyl-cis,cis-muconic semialdehyde (R05295, EC 1.13.11.2). Catalysed by catechol 2,3-dioxygenase: CAK95_20365.
2-Hydroxy-5-methyl-cis,cis-muconate <=> 2-Oxo-5-methyl-cis-muconate (R05389, EC 5.3.2.6). Catalysed by 4-oxalocrotonate tautomerase: CAK95_28225.
2,3-Dihydroxytoluene => 2-Hydroxy-6-keto-2,4-heptadienoate. 2,3-Dihydroxytoluene + Oxygen <=> 2-Hydroxy-6-keto-2,4-heptadienoate (R04089, EC 1.13.11.2). Catalysed by catechol 2,3-dioxygenase: CAK95_20365.
